One subsystem of phaeogem Pylaiella littoralis, a genome-scale metabolic model of Pylaiella littoralis: 3 reactions and 4 genes.

reaction | equation | compartment | EC | gene rule | PMID
Cysteamine:oxygen oxidoreductase | dioxygen + cysteamine → H+ + hypotaurine | cytosol | - | (P_littoralis_Contig1_438_3) or (P_littoralis_Contig183_81_6) or (P_littoralis_Contig40_62_2) | -
hypotaurine:NAD+ oxidoreductase | hypotaurine + H2O + NAD+ → taurine + NADH + H+ | cytosol | - | - | -
(R)-4'-Phosphopantothenate:L-cysteine ligase | (R)-4'-phosphopantothenate + L-cysteine + ATP → H+ + (R)-4'-phosphopantothenoyl-L-cysteine + diphosphate + AMP | cytosol | - | P_littoralis_Contig131_51_1 | -

Subsystem: taurine biosynthesis II